Protein homeostasis > ubiquitin-proteasome system > ubiquitin-fold protein conjugation > RUB/NEDD8 conjugation (neddylation) > RUB conjugation E2 protein (RCE1)
Brassica rapa, MapMan bin assignment (PLAZA 5.0)

Identifier: 19.2.2.3.3
Parent bin: Protein homeostasis > ubiquitin-proteasome system > ubiquitin-fold protein conjugation > RUB/NEDD8 conjugation (neddylation)

Genes assigned to this bin (3):
- BraA09t36843Z
- BraA01t00199Z
- BraA08t34198Z
